Protein lipoylation via endogenous pathway in Ensifer oleiphilus

Class: Protein modification. Proteins placed by automatic annotation (unreviewed entries).

Sub-pathway: protein N(6)-(lipoyl)lysine from octanoyl-[acyl-carrier-protein]
Step 1 of 2: lipoyl(octanoyl) transferase (EC 2.3.1.181). Genes: lipB (HT585_19680, A0A7Y6UP83)
  octanoyl-[ACP] + L-lysyl-[protein] = N(6)-octanoyl-L-lysyl-[protein] + holo-[ACP] + H(+) [RHEA:17665]
Step 2 of 2: lipoyl synthase (EC 2.8.1.8). Genes: lipA (HT585_20050, A0A7Y6Q8T2)
  [[Fe-S] cluster scaffold protein carrying a second [4Fe-4S](2+) cluster] + N(6)-octanoyl-L-lysyl-[protein] + 2 oxidized [2Fe-2S]-[ferredoxin] + 2 S-adenosyl-L-methionine + 4 H(+) = [[Fe-S] cluster scaffold protein] + N(6)-[(R)-dihydrolipoyl]-L-lysyl-[protein] + 4 Fe(3+) + 2 hydrogen sulfide + 2 5'-deoxyadenosine + 2 L-methionine + 2 reduced [2Fe-2S]-[ferredoxin] [RHEA:16585]
